ATP-dependent chromatin remodeling - Hemicordylus capensis (graceful crag lizard)
KEGG pathway hcg03082
Organism: Hemicordylus capensis (graceful crag lizard) (Eukaryotes > Animals > Reptiles > Squamata)
Projected from a reference pathway through KEGG orthologs, so not all of it need apply to this organism.
Class: Genetic Information Processing > Chromosome

## Genes
* POLE3 (128338967): DNA polymerase epsilon subunit 3 [K02326; EC 2.7.7.7]
* RUVBL1 (128343522): ruvB-like 1 isoform X1 [K04499; EC 5.6.2.4]
* UCHL5 (128322567): ubiquitin carboxyl-terminal hydrolase isozyme L5 isoform X1 [K05610; EC 3.4.19.12]
* 128334753: actin, cytoplasmic type 5-like [K05692]
* 128334754: actin, clone 302-like [K05692]
* 128334943: actin, cytoplasmic type 5-like [K05692]
* 128335037: actin, cytoplasmic type 5-like [K05692]
* 128335041: actin, clone 302-like [K05692]
* 128335052: actin, cytoplasmic type 5-like [K05692]
* 128335063: actin, cytoplasmic type 5-like [K05692]
* ACTB (128336777): actin, cytoplasmic 1 [K05692]
* ACTG1 (128342805): actin, cytoplasmic 2 [K05692]
* HDAC1 (128333078): histone deacetylase 1 isoform X1 [K06067; EC 3.5.1.98]
* TRRAP (128336715): transformation/transcription domain-associated protein [K08874]
* YY1 (128326518): transcription factor YY [K09201]
* RBBP4 (128332651): histone-binding protein RBBP4 [K10752]
* 128328162: histone H2A.Z [K11251]
* 128329927: histone H2A type 2-C-like [K11251]
* 128329928: histone H2A type 2-C-like [K11251]
* 128331864: histone H2A type 2-C-like [K11251]
* 128331865: histone H2A-IV [K11251]
* 128331866: histone H2A type 2-C-like [K11251]
* 128331908: histone H2A type 1-E [K11251]
* 128333878: histone H2A.V isoform X1 [K11251]
* 128333960: LOW QUALITY PROTEIN: uncharacterized protein LOC128333960 [K11251]
* 128344923: histone H2A-like [K11251]
* 128345407: core histone macro-H2A.1 isoform X1 [K11251]
* 128345976: histone H2A type 2-C-like isoform X1 [K11251]
* 128345977: histone H2A type 2-C [K11251]
* 128346196: histone H2A type 2-B-like [K11251]
* 128347754: histone H2A type 2-B [K11251]
* 128350944: core histone macro-H2A.2 isoform X1 [K11251]
* 128351427: histone H2A, sperm-like [K11251]
* 128352188: late histone H2A.2.2-like [K11251]
* KAT5 (128337179): histone acetyltransferase KAT5 isoform X1 [K11304; EC 2.3.1.48]
* ING3 (128328152): inhibitor of growth protein 3 [K11319]
* EP400 (128338172): E1A-binding protein p400 [K11320; EC 5.6.2.-]
* BRD8 (128342371): bromodomain-containing protein 8 [K11321]
* EPC1 (128329434): enhancer of polycomb-like protein [K11322]
* EPC2 (128339805): enhancer of polycomb-like protein [K11322]
* DMAP1 (128323628): DNA methyltransferase 1-associated protein 1 [K11324]
* RUVBL2 (128329269): ruvB-like 2 [K11338; EC 5.6.2.3]
* MORF4L1 (128334693): mortality factor 4-like protein 1 [K11339]
* ACTL6A (128352248): actin-like protein 6A isoform X1 [K11340]
* YEATS4 (128327322): YEATS domain-containing protein 4 [K11341]
* MRGBP (128324616): MRG-binding protein [K11343]
* MEAF6 (128333340): chromatin modification-related protein EAF6 [K11344]
* MBD2 (128346095): methyl-CpG-binding domain protein 2 [K11590]
* MBD3 (128344703): methyl-CpG-binding domain protein 3 [K11591]
* CHD3 (128331949): chromodomain-helicase-DNA-binding protein 3 [K11642; EC 5.6.2.-]
* CHD4 (128344676): chromodomain-helicase-DNA-binding protein 4 [K11643; EC 5.6.2.-]
* SMARCA4 (128342479): SWI/SNF-related matrix-associated actin-dependent regulator of chromatin subfamily A member 2/4 [K11647; EC 5.6.2.-]
* SMARCA2 (128345394): SWI/SNF-related matrix-associated actin-dependent regulator of chromatin subfamily A member 2/4 [K11647; EC 5.6.2.-]
* SMARCB1 (128338247): SWI/SNF-related matrix-associated actin-dependent regulator of chromatin subfamily B member 1 [K11648]
* SMARCC1 (128330001): SWI/SNF-related matrix-associated actin-dependent regulator of chromatin subfamily C [K11649]
* SMARCC2 (128342892): SWI/SNF-related matrix-associated actin-dependent regulator of chromatin subfamily C [K11649]
* SMARCD2 (128329239): SWI/SNF-related matrix-associated actin-dependent regulator of chromatin subfamily D [K11650]
* SMARCD3 (128329417): SWI/SNF-related matrix-associated actin-dependent regulator of chromatin subfamily D [K11650]
* SMARCD1 (128346215): SWI/SNF-related matrix-associated actin-dependent regulator of chromatin subfamily D [K11650]
* SMARCE1 (128329157): SWI/SNF-related matrix-associated actin-dependent regulator of chromatin subfamily E member 1 [K11651]
* ACTL6B (128329850): actin-like protein 6B [K11652]
* ARID1A (128332905): AT-rich interactive domain-containing protein 1 [K11653]
* ARID1B (128344150): AT-rich interactive domain-containing protein 1 [K11653]
* SMARCA5 (128326698): SWI/SNF-related matrix-associated actin-dependent regulator of chromatin subfamily A member 5 [K11654; EC 5.6.2.-]
* BAZ1A (128341080): bromodomain adjacent to zinc finger domain protein 1A [K11655]
* CHRAC1 (128352834): chromatin accessibility complex protein 1 [K11656]
* RSF1 (128349352): remodeling and spacing factor 1 [K11657]
* BAZ1B (128336081): bromodomain adjacent to zinc finger domain protein 1B [K11658]
* MTA1 (128324205): metastasis-associated protein MTA [K11660]
* MTA2 (128337088): metastasis-associated protein MTA [K11660]
* MTA3 (128351681): metastasis-associated protein MTA [K11660]
* SRCAP (128329504): helicase SRCAP/SWR1 [K11661; EC 5.6.2.-]
* ACTR6 (128326263): actin-related protein 6 [K11662]
* ZNHIT1 (128331597): zinc finger HIT domain-containing protein 1 [K11663]
* VPS72 (128337225): vacuolar protein sorting-associated protein 72 [K11664]
* INO80 (128340553): chromatin-remodeling ATPase INO80 [K11665; EC 5.6.2.-]
* INO80B (128326857): INO80 complex subunit B [K11666]
* INO80C (128331434): INO80 complex subunit C [K11667]
* INO80D (128339243): INO80 complex subunit D [K11668]
* INO80E (128331665): INO80 complex subunit E [K11669]
* TFPT (128329208): TCF3 fusion partner [K11670]
* NFRKB (128333630): nuclear factor related to kappa-B-binding protein [K11671]
* ACTR5 (128322350): actin-related protein 5 [K11672]
* ACTR8 (128345859): actin-related protein 8 [K11673]
* MCRS1 (128347627): microspherule protein 1 [K11674]
* BRD7 (128334574): bromodomain-containing protein 7 [K11723]
* SMARCA1 (128335449): SWI/SNF-related matrix-associated actin-dependent regulator of chromatin subfamily A member 1 [K11727; EC 5.6.2.-]
* BPTF (128343223): nucleosome-remodeling factor subunit BPTF [K11728]
* PBRM1 (128343320): protein polybromo-1 [K11757]
* ARID2 (128327552): AT-rich interactive domain-containing protein 2 [K11765]
* DPF2 (128337068): zinc finger protein ubi-d4 [K13196]
* BAZ2A (128347232): bromodomain adjacent to zinc finger domain protein 2A [K15224]
* SS18 (128323602): protein SSXT [K15623]
* SS18L1 (128323940): protein SSXT [K15623]
* BRD9 (128329556): bromodomain-containing protein 9 [K22184]
* PHF10 (128345507): BRG1-associated factor 45A [K22197]
* DPF3 (128331933): zinc finger protein neuro-d4/cer-d4 [K22198]
* DPF1 (128333303): zinc finger protein neuro-d4/cer-d4 [K22198]
* GATAD2B (128337023): transcriptional repressor p66 [K23194]
* GATAD2A (128346479): transcriptional repressor p66 [K23194]
* PHF6 (128335558): PHD finger protein 6 [K23310]
* BACC1 (128329073): chromatin complexes subunit BAP18 [K23406]
* BCL7C (128329766): B-cell CLL/lymphoma 7 protein [K25605]
* BCL7B (128336038): B-cell CLL/lymphoma 7 protein [K25605]
* BCL7A (128337909): B-cell CLL/lymphoma 7 protein [K25605]
* BICRA (128332562): BRD4-interacting chromatin-remodeling complex-associated protein [K25612]
* 128327136: cat eye syndrome critical region protein 2 [K25830]
* BAZ2B (128329354): bromodomain adjacent to zinc finger domain protein 2B [K26167]
* CDK2AP1 (128337874): cyclin-dependent kinase 2-associated protein 1 [K26454]
